A KEGG organism pathway
Organism: Dehalogenimonas etheniformans (Prokaryotes > Bacteria > Chloroflexota > Dehalogenimonas)
The steps and any description are KEGG's general ones. This genome's genes are matched to them by orthology.
Only part of this genome's gene assignments is listed here.

Genes
  HX448_07970: type II\/IV secretion system protein [K02454; EC 7.4.2.8]
  secA (HX448_09015): preprotein translocase subunit SecA [K03070; EC 7.4.2.8]
  secD (HX448_00915): preprotein translocase subunit SecD [K03072]
  secE (HX448_07440): preprotein translocase subunit SecE [K03073]
  secF (HX448_00910): preprotein translocase subunit SecF [K03074]
  secG (HX448_00945): preprotein translocase subunit SecG [K03075]
  secY (HX448_02750): preprotein translocase subunit SecY [K03076]
  tatA (HX448_04845): twin-arginine translocase TatA/TatE family subunit [K03116]
  tatC (HX448_01385): sec-independent protein translocase protein TatC [K03118]
  yajC (HX448_10370): preprotein translocase subunit YajC [K03210]

This pathway is Bacterial secretion system - Dehalogenimonas etheniformans.
KEGG pathway deth03070
Class: Environmental Information Processing > Membrane transport
